L-arabinose degradation via L-ribulose in Cohnella phaseoli

Class: Carbohydrate degradation. Proteins placed by automatic annotation (unreviewed entries).

Sub-pathway: D-xylulose 5-phosphate from L-arabinose (bacterial route)
Step 1 of 3: L-arabinose isomerase (EC 5.3.1.4). Genes: araA (DFP98_101360, A0A3D9KSL4)
  beta-L-arabinopyranose = L-ribulose [RHEA:14821]
Step 2 of 3: ribulokinase (EC 2.7.1.16). Genes: araB (DFP98_12559, A0A3D9IP13)
  D-ribulose + ATP = D-ribulose 5-phosphate + ADP + H(+) [RHEA:17601]
  L-ribulose + ATP = L-ribulose 5-phosphate + ADP + H(+) [RHEA:22072]
